L-arginine biosynthesis in Phycomyces blakesleeanus NRRL 1555(-)

Class: Amino-acid biosynthesis. Proteins placed by automatic annotation (unreviewed entries).

Sub-pathway: N(2)-acetyl-L-ornithine from L-glutamate
Step 1 of 4: amino-acid N-acetyltransferase (EC 2.3.1.1). Genes: PHYBLDRAFT_136484 (A0A167KNI6)
  L-glutamate + acetyl-CoA = N-acetyl-L-glutamate + CoA + H(+) [RHEA:24292]
Step 1 of 4: amino-acid N-acetyltransferase (EC 2.3.1.1); glutamate N-acetyltransferase (EC 2.3.1.35). Genes: PHYBLDRAFT_132962 (A0A162PQ44)
  L-glutamate + acetyl-CoA = N-acetyl-L-glutamate + CoA + H(+) [RHEA:24292]
  N(2)-acetyl-L-ornithine + L-glutamate = N-acetyl-L-glutamate + L-ornithine [RHEA:15349]
Step 2 of 4: acetylglutamate kinase (EC 2.7.2.8). Genes: PHYBLDRAFT_87361 (A0A162Q5M1)
  N-acetyl-L-glutamate + ATP = N-acetyl-L-glutamyl 5-phosphate + ADP [RHEA:14629]

Not placed at a step:
Other members. Genes: PHYBLDRAFT_188483 (A0A162NEP5), PHYBLDRAFT_182982 (A0A162WLJ8), PHYBLDRAFT_184193 (A0A162Z9G3)
